Gemmobacter-aquarius (paromita98/RECONSTRUCTION-OF-GENOME-SCALE-METABOLIC-MODEL): sedoheptulose bisphosphate bypass
Organism: Paragemmobacter aquarius
4 reactions.

1. D-fructose-1,6-bisphosphate D-glyceraldehyde-3-phosphate-lyase (glycerone-phosphate-forming), EC 4.1.2.13, 4.1.2.7
   D-fructose-1,6-bisphosphate ⇌ Glycerone-phosphate + Glyceraldehyde3-phosphate  (cytosol)

2. Sedoheptulose 1,7-bisphosphate D-glyceraldehyde-3-phosphate-lyase, EC 4.1.2.13, 4.1.2.7
   Sedoheptulose 1,7-bisphosphate ⇌ Glycerone-phosphate + D-Erythrose4-phosphate  (cytosol)

3. D-Fructose 1-phosphate D-glyceraldehyde-3-phosphate-lyase, EC 4.1.2.13, 4.1.2.7
   D-fructose-1-phosphate ⇌ Glycerone-phosphate + D-Glyceraldehyde  (cytosol)

4. beta-D-fructose-1,6-bisphosphate D-glyceraldehyde-3-phosphate-lyase (glycerone-phosphate-forming), EC 4.1.2.13, 4.1.2.7
   1,6-di-O-phosphonato-beta-D-fructofuranose ⇌ Glycerone-phosphate + Glyceraldehyde3-phosphate  (cytosol)